EMBL GEMs Methylocystis bryophila S285: Carbohydrates and related molecules
Organism: Methylocystis bryophila S285
5 reactions and 1 gene.
The model file names no subsystems; reactions are grouped by the subsystem or pathway that their identifiers have in BiGG, VMH, KEGG or MetaCyc, so a group may be only a fragment of its pathway.

reaction | equation | compartment | EC | gene rule | PMID
Aldehyde dehydrogenase  aminoacetaldehyde  NAD | H2O + Nicotinamide adenine dinucleotide + Aminoacetaldehyde -> Glycine + H+ + Nicotinamide adenine dinucleotide - reduced | cytosol | - | - | -
Aldehyde dehydrogenase  hexanal  NAD | H2O + Nicotinamide adenine dinucleotide + Hexanal -> 2 H+ + Hexanoate (n-C6:0) + Nicotinamide adenine dinucleotide - reduced | cytosol | 1.2.1.3, 1.2.1.36, 1.2.1.48 | - | -
Glyoxalate carboligase | 2 Glyoxylate + H+ -> CO2 + 2 Hydroxy 3 oxopropanoate | cytosol | 4.1.1.47 | - | -
2 hydroxy 3 oxopropionate reductase  NAD | (R)-Glycerate + Nicotinamide adenine dinucleotide <-> H+ + Nicotinamide adenine dinucleotide - reduced + 2 Hydroxy 3 oxopropanoate | cytosol | 1.1.1, 1.1.1.60 | WP_085772173.1 | -
Inositol catabolic reactions  lumped | ATP + 2-Inosose -> ADP + Dihydroxyacetone phosphate + 2 H+ + Malonate semialdehyde | cytosol | - | - | -